Fatty acid biosynthesis in Terriglobus roseus

Class: Lipid metabolism. Proteins placed by automatic annotation (unreviewed entries).

Member: beta-ketoacyl-[acyl-carrier-protein] synthase III (EC 2.3.1.180). Genes: fabH (SAMN05444167_0210, A0A1G7F401)
  malonyl-[ACP] + acetyl-CoA + H(+) = 3-oxobutanoyl-[ACP] + CO2 + CoA [RHEA:12080]
Member: 3-oxoacyl-[acyl-carrier-protein] reductase (EC 1.1.1.100). Genes: SAMN05444167_2689 (A0A1G7M394)
  a (3R)-hydroxyacyl-[ACP] + NADP(+) = a 3-oxoacyl-[ACP] + NADPH + H(+) [RHEA:17397]
Member: beta-ketoacyl-[acyl-carrier-protein] synthase I (EC 2.3.1.41); beta-ketoacyl-[acyl-carrier-protein] synthase II (EC 2.3.1.179). Genes: SAMN05444167_3895 (A0A1G7QJI8)
  a fatty acyl-[ACP] + malonyl-[ACP] + H(+) = a 3-oxoacyl-[ACP] + holo-[ACP] + CO2 [RHEA:22836]
  (9Z)-hexadecenoyl-[ACP] + malonyl-[ACP] + H(+) = 3-oxo-(11Z)-octadecenoyl-[ACP] + holo-[ACP] + CO2 [RHEA:55040]
Other members. Genes: SAMN05444167_1245 (A0A1G7HXT3), acpP (SAMN05444167_3896, A0A1G7QJQ7)
